Organism: Mesobacillus foraminis. Proteins placed by automatic annotation (unreviewed entries).

Sub-pathway: sulfite from sulfate
Step 1 of 3: sulfate adenylyltransferase (EC 2.7.7.4). Genes: sat (EV146_11749, A0A4R2AZ17), sat (EV146_102387, A0A4R2BKD6)
  sulfate + ATP + H(+) = adenosine 5'-phosphosulfate + diphosphate [RHEA:18133]
Step 2 of 3: adenylyl-sulfate kinase (EC 2.7.1.25). Genes: cysC (EV146_11748, A0A4R2AZJ4), cysC (EV146_102388, A0A4R2BJR1)
  adenosine 5'-phosphosulfate + ATP = 3'-phosphoadenylyl sulfate + ADP + H(+) [RHEA:24152]

Sub-pathway: hydrogen sulfide from sulfite (NADPH route)
Step 1 of 1: assimilatory sulfite reductase (NADPH) (EC 1.8.1.2). Genes: cysI (EV146_1027, A0A4R2BIP9)
  hydrogen sulfide + 3 NADP(+) + 3 H2O = sulfite + 3 NADPH + 4 H(+) [RHEA:13801]

Pathway: hydrogen sulfide biosynthesis (sulfur metabolism) in Mesobacillus foraminis.
